Organism: Carpinus fangiana
Source: MapMan bin assignment (PLAZA 5.0)

Genes assigned to this bin (2):
- Cfa001196
- Cfa010879

MapMan bin: Chromatin organisation > nucleosome remodeling > other chromatin remodeling activities > SSO1653-like group > chromatin remodeling factor (SHPRH)
Identifier: 12.4.8.2.1
Parent bin: Chromatin organisation > nucleosome remodeling > other chromatin remodeling activities > SSO1653-like group
